Carbohydrate-active enzymes of one genome, by CAZy family (locus or protein name [GenBank protein]).
Glycoside Hydrolases (GH) in 1 proteins; GlycosylTransferases (GT) in 3 proteins; Polysaccharide Lyases (PL) in 1 proteins; Auxiliary Activitys (AA) in 1 proteins; Carbohydrate-Binding Modules (CBM) in 2 proteins

GH18
  chitinase [AAZ67432.1]
GT1
  EgT [AAZ67503.1]
  ecdysteroid UDP-glucosyltransferase [AFV99139.1]
GT8
  orf97 [AAZ67467.1]
PL23
  TNSV_gp096 [YP_308985.1]
AA10
  Gp37 (Orf64) [AAZ67435.1]
CBM14
  orf14 [AAZ67384.1]
  orf76 [AAZ67446.1]

Together, these records describe Trichoplusia ni single nucleopolyhedrovirus.